Organism: Arabidopsis thaliana
Source: MapMan bin assignment (Mercator4 X4, Ensembl Plants 39)

Genes assigned to this bin (3):
- AT1G27570 (phosphatidylinositol 3- and 4-kinase family protein)
- AT1G27595 (symplekin)
- ESP4 (HEAT repeat-containing protein)

MapMan bin: RNA processing > RNA 3'-end polyadenylation > Cleavage and Polyadenylation Specificity Factor (CPSF) complex > Symplekin/Pta1 component
Identifier: 16.2.3.9
Parent bin: RNA processing > RNA 3'-end polyadenylation > Cleavage and Polyadenylation Specificity Factor (CPSF) complex
